# Novobiocin biosynthesis - Citrobacter werkmanii
KEGG pathway cwe00401
Organism: Citrobacter werkmanii (Prokaryotes > Bacteria > Enterobacteria > Citrobacter)
Projected from a reference pathway through KEGG orthologs, so not all of it need apply to this organism.
Class: Metabolism > Biosynthesis of other secondary metabolites

Reactions:
  L-Tyrosine <=> 3-(4-Hydroxyphenyl)pyruvate. L-Tyrosine + 2-Oxoglutarate <=> 3-(4-Hydroxyphenyl)pyruvate + L-Glutamate (R00734, EC 2.6.1.1, 2.6.1.57, 2.6.1.9). Catalysed by aspartate aminotransferase: CO701_14215; histidinol-phosphate aminotransferase: CO701_07870; aromatic-amino-acid transaminase: CO701_20360.
  Prephenate => 3-(4-Hydroxyphenyl)pyruvate. Prephenate + NAD+ <=> 3-(4-Hydroxyphenyl)pyruvate + CO2 + NADH + H+ (R01728, EC 1.3.1.12). Catalysed by chorismate mutase / prephenate dehydrogenase: tyrA (CO701_04840).
